One subsystem of EMBL GEMs Mycobacterium asiaticum DSM 44297, a genome-scale metabolic model of Mycobacterium asiaticum DSM 44297: 21 reactions and 35 genes.
The model file names no subsystems; reactions are grouped by the subsystem or pathway that their identifiers have in BiGG, VMH, KEGG or MetaCyc, so a group may be only a fragment of its pathway.

reaction | equation | compartment | EC | gene rule | PMID
ATP synthase (four protons for one ATP) (periplasm) | ADP [cytosol] + Phosphate [cytosol] + 4 H+ [periplasm] → ATP [cytosol] + 3 H+ [cytosol] + H2O [cytosol] | several | 3.6.3.14 | - | -
Cytochrome oxidase bd (ubiquinol-8: 2 protons) | 2 H+ [cytosol] + 0.5 O2 [cytosol] + Ubiquinol-8 [cytosol] → H2O [cytosol] + Ubiquinone-8 [cytosol] + 2 H+ [extracellular space] | several | - | cydC and cydB and BST16_RS18860 and WP_080696810.1 | -
Formate dehydrogenase (quinone-8: 2 protons) | Formate [cytosol] + 3 H+ [cytosol] + Ubiquinone-8 [cytosol] → CO2 [cytosol] + Ubiquinol-8 [cytosol] + 2 H+ [extracellular space] | several | 1.2.2.1 | BST16_RS07010 | -
Glucose dehydrogenase (ubiquinone-8 as acceptor) (periplasm) | Ubiquinone-8 [cytosol] + D-Glucose [periplasm] + H2O [periplasm] → Ubiquinol-8 [cytosol] + D-Gluconate [periplasm] + H+ [periplasm] | several | - | BST16_RS25395 | -
L-Lactate dehydrogenase (ubiquinone) | L-Lactate + Ubiquinone-8 → Pyruvate + Ubiquinol-8 | cytosol | 1.1.2.3 | BST16_RS14035 or BST16_RS20995 | -
NADH dehydrogenase (ubiquinone-8 ) | H+ + NADH + Ubiquinone-8 → NAD+ + Ubiquinol-8 | cytosol | - | BST16_RS17670 or BST16_RS22070 | -
NADH dehydrogenase (demethylmenaquinone-8 & 0 protons) | 2-Demethylmenaquinone 8 + H+ + NADH → 2-Demethylmenaquinol 8 + NAD+ | cytosol | - | BST16_RS17670 | -
NADPH Quinone Reductase (Ubiquinone-8) | H+ + NADPH + Ubiquinone-8 → NADP+ + Ubiquinol-8 | cytosol | - | BST16_RS02485 | -
NAD transhydrogenase | NAD+ + NADPH → NADH + NADP+ | cytosol | 1.6.1.3 | sthA or (pntB and BST16_RS27225) | -
Nitrate reductase (Ubiquinol-8) | 2 H+ [cytosol] + Nitrate [cytosol] + Ubiquinol-8 [cytosol] → H2O [cytosol] + Nitrite [cytosol] + Ubiquinone-8 [cytosol] + 2 H+ [extracellular space] | several | - | narH and narI and BST16_RS08910 and WP_099051117.1 | -
Nitrite Reductase (NADH) | 5 H+ + 3 NADH + Nitrite → 2 H2O + 3 NAD+ + Ammonium | cytosol | 1.7.1.4 | (WP_036364315.1 and nirB) or (nirD and BST16_RS14485 and nirB) | -
QRr | H+ + NADPH + Ubiquinone → NADP+ + Ubiquinol | cytosol | - | WP_099051173.1 | -
NAD(P) transhydrogenase | NADH [cytosol] + NADP+ [cytosol] + 2 H+ [extracellular space] → 2 H+ [cytosol] + NAD+ [cytosol] + NADPH [cytosol] | several | 1.6.1.1 | pntB and BST16_RS27225 | -
NAD(P) transhydrogenase (periplasm) | NADH [cytosol] + NADP+ [cytosol] + 2 H+ [periplasm] → 2 H+ [cytosol] + NAD+ [cytosol] + NADPH [cytosol] | several | 1.6.1.1 | pntB and BST16_RS27225 | -
Thioredoxin reductase (NADPH) | H+ + NADPH + Oxidized thioredoxin → NADP+ + Reduced thioredoxin | cytosol | 1.8.1.9 | trxA or BST16_RS07770 or trxB or BST16_RS25610 | -
CYO1a | 2 H+ [cytosol] + 2 Ferricytochrome c [cytosol] + Ubiquinol [cytosol] → 2 H+ [extracellular space] + 2 Ferrocytochrome c C42H53FeN8O6S2 [cytosol] + Ubiquinone [cytosol] | several | - | qcrB and WP_051545495.1 and WP_099051099.1 | -
CYO1b | 0.5 O2 + 2 Ferrocytochrome c C42H53FeN8O6S2 → H2O + 2 Ferricytochrome c | cytosol | - | BST16_RS02495 and ctaD and ctaC and ctaE | -
L-Lactate dehydrogenase (menaquinone) | L-Lactate + Menaquinone 8 → Menaquinol 8 + Pyruvate | cytosol | 1.1.2.3 | BST16_RS14035 or BST16_RS20995 | -
Nitrate reductase (Menaquinol-8) | 2 H+ [cytosol] + Menaquinol 8 [cytosol] + Nitrate [cytosol] → H2O [cytosol] + Menaquinone 8 [cytosol] + Nitrite [cytosol] + 2 H+ [extracellular space] | several | - | narH and narI and BST16_RS08910 and WP_099051117.1 | -
NADH dehydrogenase (menaquinone-8 & 0 protons) | H+ + Menaquinone 8 + NADH → Menaquinol 8 + NAD+ | cytosol | - | wrbA or BST16_RS17670 | -
NADPH Quinone Reductase (Menaquinone-8) | H+ + Menaquinone 8 + NADPH → Menaquinol 8 + NADP+ | cytosol | - | wrbA | -

Subsystem: Oxidative Phosphorylation